Creatine biosynthesis in Mytilus galloprovincialis

Class: Amine and polyamine biosynthesis. Proteins placed by automatic annotation (unreviewed entries).

Sub-pathway: creatine from L-arginine and glycine
Step 1 of 2: glycine amidinotransferase (EC 2.1.4.1). Genes: MGAL_10B023554 (A0A8B6BJH5), MGAL_10B041221 (A0A8B6BUW1), MGAL_10B082219 (A0A8B6CHQ2), MGAL_10B068033 (A0A8B6GR36), MGAL_10B085514 (A0A8B6GV76), MGAL_10B028881 (A0A8B6HIU4)
  L-arginine + glycine = guanidinoacetate + L-ornithine [RHEA:13201]
